Pentose and glucuronate interconversion in Billgrantia tianxiuensis

Class: Carbohydrate metabolism. Proteins placed by automatic annotation (unreviewed entries).

Member: glucuronate isomerase (EC 5.3.1.12). Genes: uxaC (EKK97_06750, A0A6I6SIP8)
  D-glucuronate = D-fructuronate [RHEA:13049]
  aldehydo-D-galacturonate = keto-D-tagaturonate [RHEA:27702]
Member: mannonate dehydratase (EC 4.2.1.8). Genes: uxuA (EKK97_06785, A0A6I6SFX1)
  D-mannonate = 2-dehydro-3-deoxy-D-gluconate + H2O [RHEA:20097]
